A KEGG organism pathway
Organism: Enterococcus rotai (Prokaryotes > Bacteria > Bacilli > Enterococcus)
The steps and any description are KEGG's general ones. This genome's genes are matched to them by orthology.
Only part of this genome's gene assignments is listed here.

[Reactions]
* (1R,6R)-6-Hydroxy-2-succinylcyclohexa-2,4-diene-1-carboxylate => 2-Succinylbenzoate. 2-Succinylbenzoate + H2O <=> (1R,6R)-6-Hydroxy-2-succinylcyclohexa-2,4-diene-1-carboxylate (R04031, EC 4.2.1.113). Catalysed by o-succinylbenzoate synthase: ATZ35_05125.

Name of this pathway: Ubiquinone and other terpenoid-quinone biosynthesis - Enterococcus rotai
KEGG pathway erx00130
Class: Metabolism > Metabolism of cofactors and vitamins
